Organism: Populus trichocarpa
Source: MapMan bin assignment (PLAZA 5.0)

Genes assigned to this bin (3):
- LOC18098358 (dynamin-2A)
- LOC18108411 (dynamin-2A)
- LOC18096593 (dynamin-2A)

MapMan bin: Vesicle trafficking > post-Golgi trafficking > clathrin coated vesicle (CCV) machinery > CCV plasma membrane detachment > dynamin (DRP2)
Identifier: 22.3.1.9.1
Parent bin: Vesicle trafficking > post-Golgi trafficking > clathrin coated vesicle (CCV) machinery > CCV plasma membrane detachment
